# Multi-process regulation > UPR (Unfolded Protein Response) signalling > S1P/S2P-bZIP17/28 pathway

Organism: Zea mays
Source: MapMan bin assignment (MapMan store resource 537)

Multi-process regulation > UPR (Unfolded Protein Response) signalling > S1P/S2P-bZIP17/28 pathway > transcription factor protease (S1P) (1):
- LOC103638020 (subtilisin-like protease SBT6.1)

Multi-process regulation > UPR (Unfolded Protein Response) signalling > S1P/S2P-bZIP17/28 pathway > transcription factor protease (S2P) (1):
- LOC100272369 (Peptidase M50 family protein)

Multi-process regulation > UPR (Unfolded Protein Response) signalling > S1P/S2P-bZIP17/28 pathway > transcription factor (bZIP17/28) (1):
- LOC100285782 (uncharacterized LOC100285782)

Multi-process regulation > UPR (Unfolded Protein Response) signalling > S1P/S2P-bZIP17/28 pathway > regulatory co-chaperone (BAG7) (2):
LOC100283684, LOC100273212

Identifier: 27.11.2
Parent bin: Multi-process regulation > UPR (Unfolded Protein Response) signalling
Child terms with annotated genes: Multi-process regulation > UPR (Unfolded Protein Response) signalling > S1P/S2P-bZIP17/28 pathway > transcription factor protease (S1P) (1); Multi-process regulation > UPR (Unfolded Protein Response) signalling > S1P/S2P-bZIP17/28 pathway > transcription factor protease (S2P) (1); Multi-process regulation > UPR (Unfolded Protein Response) signalling > S1P/S2P-bZIP17/28 pathway > transcription factor (bZIP17/28) (1); Multi-process regulation > UPR (Unfolded Protein Response) signalling > S1P/S2P-bZIP17/28 pathway > regulatory co-chaperone (BAG7) (2)
